Lipopolysaccharide biosynthesis - Devosia polycyclovorans
KEGG pathway dpv00540
Organism: Devosia polycyclovorans (Prokaryotes > Bacteria > Alphaproteobacteria > Devosia)
The steps and any description are KEGG's general ones. This genome's genes are matched to them by orthology.
Class: Metabolism > Glycan biosynthesis and metabolism

Lipopolysaccharide (LPS) is the major component of the outer membrane of Gram-negative bacteria consisting of three domains: a hydrophobic anchor called lipid A, a non-repeating core oligosaccharide (OS) and a repetitive glycan polymer called O-antigen or O-polysaccharide (O-PS). The enzymes for the biosynthesis of lipid A are well conserved among Gram-negative bacterial species. The core OS connecting lipid A with O-antigen is divided into inner and outer parts. Five core types, K-12 and R1-R4, are identified in Escherichia coli, with the common inner part composed of Kdo (ketodeoxyoctulosonic acid) and Hep (heptose) residues and the outer part made of various sugar residues. O-antigen is the most variable part used for serotyping of pathogenic Escherichia coli, where about 170 types are known. All three domains are involved in toxicity, pathogenicity, antimicrobial resistance and other activities.

Reactions:
UDP-N-acetyl-alpha-D-glucosamine => UDP-3-O-(3-hydroxytetradecanoyl)-N-acetylglucosamine. (3R)-3-Hydroxytetradecanoyl-[acyl-carrier protein] + UDP-N-acetyl-alpha-D-glucosamine <=> Acyl-carrier protein + UDP-3-O-(3-hydroxytetradecanoyl)-N-acetylglucosamine (R04567, EC 2.3.1.129). Catalysed by UDP-N-acetylglucosamine acyltransferase: lpxA (ACE4RL_12390).
UDP-3-O-(3-hydroxytetradecanoyl)-N-acetylglucosamine => UDP-3-O-(3-hydroxytetradecanoyl)-D-glucosamine. UDP-3-O-(3-hydroxytetradecanoyl)-N-acetylglucosamine + H2O <=> UDP-3-O-(3-hydroxytetradecanoyl)-D-glucosamine + Acetate (R04587, EC 3.5.1.108). Catalysed by UDP-3-O-[3-hydroxymyristoyl] N-acetylglucosamine deacetylase: lpxC (ACE4RL_09165).
UDP-3-O-(3-hydroxytetradecanoyl)-D-glucosamine => UDP-2,3-bis(3-hydroxytetradecanoyl)glucosamine. UDP-3-O-(3-hydroxytetradecanoyl)-D-glucosamine + (3R)-3-Hydroxytetradecanoyl-[acyl-carrier protein] <=> UDP-2,3-bis(3-hydroxytetradecanoyl)glucosamine + Acyl-carrier protein (R04550, EC 2.3.1.191). Catalysed by UDP-3-O-[3-hydroxymyristoyl] glucosamine N-acyltransferase: lpxD (ACE4RL_12400).
UDP-2,3-bis(3-hydroxytetradecanoyl)glucosamine + Lipid X => Lipid A disaccharide. UDP-2,3-bis(3-hydroxytetradecanoyl)glucosamine + Lipid X <=> UDP + Lipid A disaccharide (R04606, EC 2.4.1.182). Catalysed by lipid-A-disaccharide synthase: ACE4RL_12385.
Lipid IVB => Deacyl-lipid IVB. Lipid IVB + H2O <=> Deacyl-lipid IVB + (R)-3-Hydroxymyristic acid (R12198, EC 3.1.1.-). Catalysed by lipid A 3-O-deacylase: ACE4RL_02830.
2,3,2'3'-Tetrakis(3-hydroxytetradecanoyl)-D-glucosaminyl-1,6-beta-D-glucosamine 1,4'-bisphosphate => Deacyl-lipid IVA. 2,3,2'3'-Tetrakis(3-hydroxytetradecanoyl)-D-glucosaminyl-1,6-beta-D-glucosamine 1,4'-bisphosphate + H2O <=> Deacyl-lipid IVA + (R)-3-Hydroxymyristic acid (R12199, EC 3.1.1.-). Catalysed by lipid A 3-O-deacylase: ACE4RL_02830.
